One subsystem of EMBL GEMs Pleomorphomonas koreensis DSM 23070, a genome-scale metabolic model of Pleomorphomonas koreensis DSM 23070: 7 reactions and 5 genes.
The model file names no subsystems; reactions are grouped by the subsystem or pathway that their identifiers have in BiGG, VMH, KEGG or MetaCyc, so a group may be only a fragment of its pathway.

1. FORAMD, EC 3.5.1.49
   H2O + Formamide -> Formate + Ammonium  (cytosol)
   Genes: WP_026784460.1

2. Glyoxalate carboligase, EC 4.1.1.47
   2 Glyoxylate + H+ -> CO2 + 2 Hydroxy 3 oxopropanoate  (cytosol)

3. 2 hydroxy 3 oxopropionate reductase  NAD, EC 1.1.1, 1.1.1.60
   (R)-Glycerate + NAD+ <-> H+ + NADH + 2 Hydroxy 3 oxopropanoate  (cytosol)
   Genes: WP_026782456.1

4. Gluconokinase, EC 2.7.1.12
   ATP + D Gluconate -> 6-Phospho-D-gluconate + ADP + H+  (cytosol)
   Genes: WP_084798565.1

5. Inositol catabolic reactions  lumped
   ATP + 2-Inosose -> ADP + Dihydroxyacetone phosphate + 2 H+ + Malonate semialdehyde  (cytosol)

6. Alpha N arabinofuranosidase
   3 H2O + Alpha L Arabinan -> 3 L-Arabinose  (extracellular space)
   Genes: WP_026782295.1

7. Maltodextrin glucosidase  dextrin
   2 H2O + Dextrin -> 2 D-Glucose  (cytosol)
   Genes: WP_036791423.1

Genes: WP_026784460.1, WP_084798565.1, WP_026782456.1, WP_026782295.1, WP_036791423.1

Subsystem: Carbohydrates and related molecules